L-serine biosynthesis in Donghicola eburneus

Class: Amino-acid biosynthesis. Proteins placed by automatic annotation (unreviewed entries).

Sub-pathway: L-serine from 3-phospho-D-glycerate
Step 1 of 3: phosphoglycerate dehydrogenase (EC 1.1.1.95); 2-oxoglutarate reductase (EC 1.1.1.399). Genes: KARMA_3761 (A0A1M4N3R1)
  (2R)-3-phosphoglycerate + NAD(+) = 3-phosphooxypyruvate + NADH + H(+) [RHEA:12641]
  (R)-2-hydroxyglutarate + NAD(+) = 2-oxoglutarate + NADH + H(+) [RHEA:49612]
Step 2 of 3: phosphoserine transaminase (EC 2.6.1.52). Genes: serC (KARMA_3760, A0A1M4N3W2)
  O-phospho-L-serine + 2-oxoglutarate = 3-phosphooxypyruvate + L-glutamate [RHEA:14329]
Step 3 of 3: phosphoserine phosphatase (EC 3.1.3.3). Genes: KARMA_3759 (A0A1M4N3Q8)
  O-phospho-D-serine + H2O = D-serine + phosphate [RHEA:24873]
  O-phospho-L-serine + H2O = L-serine + phosphate [RHEA:21208]
